A KEGG organism pathway
Organism: Rickettsia asembonensis (Prokaryotes > Bacteria > Alphaproteobacteria > Rickettsia)
The steps and any description are KEGG's general ones. This genome's genes are matched to them by orthology.
Only part of this genome's gene assignments is listed here.

Genes
* PG979_000088: 60 kDa chaperonin 1 [K04077; EC 5.6.1.7]

Name of this pathway: Integrated stress response (ISR) signaling pathway - Rickettsia asembonensis
KEGG pathway rase04156
Class: Cellular Processes > Cell growth and death
